Organism: Avicennia marina
Source: MapMan bin assignment (PLAZA 5.0)

Genes assigned to this bin (3):
- MSTRG.646
- MSTRG.13389
- MSTRG.7852

MapMan bin: Cellular respiration > pyruvate oxidation > mitochondrial pyruvate dehydrogenase complex > component E1 heterodimer > subunit alpha
Identifier: 2.2.1.1.1
Parent bin: Cellular respiration > pyruvate oxidation > mitochondrial pyruvate dehydrogenase complex > component E1 heterodimer
